# Integrin signaling - Huiozyma naganishii
KEGG pathway kng04518
Organism: Huiozyma naganishii (Eukaryotes > Fungi > Ascomycetes > Saccharomycetes)
Derived from the reference map by orthology, which does not show that the pathway is active here.

Genes:
- KNAG0A04510 (KNAG_0A04510): hypothetical protein [K04393]
- KNAG0B00160 (KNAG_0B00160): hypothetical protein [K07203; EC 2.7.11.1]
- KNAG0G00270 (KNAG_0G00270): hypothetical protein [K07203; EC 2.7.11.1]
